Oxidative phosphorylation - Chlamydotis macqueenii (Macqueen's bustard)
KEGG pathway cmac00190
Organism: Chlamydotis macqueenii (Macqueen's bustard) (Eukaryotes > Animals > Birds > other Neoaves)
Derived from the reference map by orthology, which does not show that the pathway is active here.
Class: Metabolism > Energy metabolism

## Reactions
  Succinate + Quinone => Fumarate + Hydroquinone. Quinone + Succinate <=> Hydroquinone + Fumarate (R02164, EC 1.3.5.1). Catalysed by succinate dehydrogenase (ubiquinone) flavoprotein subunit: SDHA (104473748); succinate dehydrogenase (ubiquinone) iron-sulfur subunit: SDHB (104484570); succinate dehydrogenase (ubiquinone) membrane anchor subunit: SDHD (104474642).
  Ubiquinone + NADH + H+ => Ubiquinol + NAD+. Ubiquinone + NADH + H+ + 4 H+ <=> Ubiquinol + NAD+ + 4 H+ (R11945, EC 7.1.1.2). Catalysed by NADH dehydrogenase (ubiquinone) Fe-S protein 1: NDUFS1 (104486855); NADH dehydrogenase (ubiquinone) Fe-S protein 3: NDUFS3 (104473931); NADH dehydrogenase (ubiquinone) Fe-S protein 7: NDUFS7 (104475511); NADH dehydrogenase (ubiquinone) flavoprotein 2: NDUFV2 (104486644).
  Ubiquinone + Succinate <=> Ubiquinol + Fumarate (R13223, EC 1.3.5.1). Catalysed by succinate dehydrogenase (ubiquinone) flavoprotein subunit: SDHA; succinate dehydrogenase (ubiquinone) iron-sulfur subunit: SDHB.

## Other genes on the map
  NDUFS4 (104479256): NADH dehydrogenase [ubiquinone] iron-sulfur protein 4, mitochondrial [K03937]
  NDUFS6 (104476298): NADH dehydrogenase [ubiquinone] iron-sulfur protein 6, mitochondrial [K03939]
  NDUFV3 (104479728): NADH dehydrogenase [ubiquinone] flavoprotein 3, mitochondrial [K03944]
  NDUFA1 (104476192): NADH dehydrogenase [ubiquinone] 1 alpha subcomplex subunit 1 [K03945]
  COXFA4 (104485211): cytochrome c oxidase subunit NDUFA4-like [K03948]
  NDUFA5 (104474845): NADH dehydrogenase [ubiquinone] 1 alpha subcomplex subunit 5 [K03949]
  NDUFA6 (104473605): NADH dehydrogenase [ubiquinone] 1 alpha subcomplex subunit 6 [K03950]
  NDUFA8 (104476695): NADH dehydrogenase [ubiquinone] 1 alpha subcomplex subunit 8 [K03952]
  NDUFA9 (104485036): LOW QUALITY PROTEIN: NADH dehydrogenase [ubiquinone] 1 alpha subcomplex subunit 9, mitochondrial [K03953]
  NDUFA10 (104473071): NADH dehydrogenase [ubiquinone] 1 alpha subcomplex subunit 10, mitochondrial [K03954]
  NDUFA11 (104478898): NADH dehydrogenase [ubiquinone] 1 alpha subcomplex subunit 11 [K03956]
  NDUFA12 (104483385): NADH dehydrogenase [ubiquinone] 1 alpha subcomplex subunit 12 [K11352]
  NDUFB1 (104482906): NADH dehydrogenase [ubiquinone] 1 beta subcomplex subunit 1 [K03957]
  NDUFB3 (104483190): NADH dehydrogenase [ubiquinone] 1 beta subcomplex subunit 3 [K03959]
  NDUFB4 (104480803): NADH dehydrogenase [ubiquinone] 1 beta subcomplex subunit 4 [K03960]
  NDUFB5 (104474438): NADH dehydrogenase [ubiquinone] 1 beta subcomplex subunit 5, mitochondrial [K03961]
  NDUFB8 (104482258): NADH dehydrogenase [ubiquinone] 1 beta subcomplex subunit 8, mitochondrial [K03964]
  NDUFB9 (104483699): NADH dehydrogenase [ubiquinone] 1 beta subcomplex subunit 9 [K03965]
  NDUFB10 (104473203): NADH dehydrogenase [ubiquinone] 1 beta subcomplex subunit 10 [K03966]
  NDUFC2 (104473585): NADH dehydrogenase [ubiquinone] 1 subunit C2-like [K03968]
  UQCRFS1 (104483508): cytochrome b-c1 complex subunit Rieske, mitochondrial [K00411; EC 7.1.1.8]
  UQCRC1 (104478783): cytochrome b-c1 complex subunit 1, mitochondrial [K00414]
  UQCRC2 (104475970): cytochrome b-c1 complex subunit 2, mitochondrial [K00415]
  UQCRH (104475318): cytochrome b-c1 complex subunit 6, mitochondrial [K00416]
  UQCRB (104487537): cytochrome b-c1 complex subunit 7 [K00417]
  UQCRQ (104477082): cytochrome b-c1 complex subunit 8 [K00418]
  UQCR11 (104478242): cytochrome b-c1 complex subunit 10 [K00420]
  COX10 (104485894): protoheme IX farnesyltransferase, mitochondrial [K02257; EC 2.5.1.141]
  COX4I1 (104479972): cytochrome c oxidase subunit 4 isoform 1, mitochondrial [K02263]
  COX5A (104474807): cytochrome c oxidase subunit 5A, mitochondrial [K02264]
  COX6A1 (104473782): cytochrome c oxidase subunit 6A1, mitochondrial [K02266]
  COX6C (104475216): cytochrome c oxidase subunit 6C [K02268]
  COX7A2L (104478812): cytochrome c oxidase subunit 7A-related protein, mitochondrial [K02270]
  COX7A2 (104485481): cytochrome c oxidase subunit 7A2, mitochondrial [K02270]
  COX7B (104486161): cytochrome c oxidase subunit 7B, mitochondrial [K02271]
  COX11 (104484033): cytochrome c oxidase assembly protein COX11, mitochondrial [K02258]
  COX15 (104473313): cytochrome c oxidase assembly protein COX15 homolog [K02259; EC 1.17.99.9]
  CYCS (104475244): cytochrome c [K08738]
  ATP5F1A (104480946): LOW QUALITY PROTEIN: ATP synthase subunit alpha, mitochondrial [K02132]
  ATP5F1C (104474889): ATP synthase subunit gamma, mitochondrial isoform X1 [K02136]
  ATP5F1E (104473606): ATP synthase subunit epsilon, mitochondrial [K02135]
  ATP5PO (104480991): ATP synthase subunit O, mitochondrial [K02137]
  ATP5PB (104475024): ATP synthase F(0) complex subunit B1, mitochondrial [K02127]
  ATP5MC1 (104475304): ATP synthase F(0) complex subunit C1, mitochondrial-like [K02128]
  ATP5MC3 (104475273): ATP synthase F(0) complex subunit C3, mitochondrial-like [K02128]
  ATP5PD (104472977): ATP synthase subunit d, mitochondrial [K02138]
  ATP5MF (104482475): ATP synthase subunit f, mitochondrial [K02130]
  104473282: ATP synthase-coupling factor 6, mitochondrial-like [K02131]
  ATP6V1A (104476045): V-type proton ATPase catalytic subunit A [K02145; EC 7.1.2.2]
  ATP6V1B2 (104473866): V-type proton ATPase subunit B, brain isoform [K02147]
  ATP6V1C2 (104476587): V-type proton ATPase subunit C 2 [K02148]
  ATP6V1C1 (104474065): V-type proton ATPase subunit C 1 [K02148]
  ATP6V1D (104482114): V-type proton ATPase subunit D [K02149]
  ATP6V1E1 (104485702): V-type proton ATPase subunit E 1 isoform X1 [K02150]
  ATP6V1G3 (104479574): V-type proton ATPase subunit G 3 [K02152]
  ATP6V1G1 (104481689): V-type proton ATPase subunit G 1 [K02152]
  ATP6V1H (104484969): V-type proton ATPase subunit H [K02144]
  ATP6V0A4 (104473406): V-type proton ATPase 116 kDa subunit a isoform 4 [K02154]
  ATP6V0A2 (104475645): V-type proton ATPase 116 kDa subunit a isoform 2 [K02154]
  ATP6V0A1 (104477418): V-type proton ATPase 116 kDa subunit a isoform 1 [K02154]
  ATP6V0C (104475275): V-type proton ATPase 16 kDa proteolipid subunit [K02155]
  ATP6V0B (104474839): V-type proton ATPase 21 kDa proteolipid subunit [K03661]
  ATP6V0D1 (104478533): V-type proton ATPase subunit d 1 [K02146]
  ATP6V0D2 (104479790): V-type proton ATPase subunit d 2 [K02146]
  ATP6V0E1 (104480694): V-type proton ATPase subunit e 1 [K02153]
  ATP6AP1 (104485137): V-type proton ATPase subunit S1 [K03662]
  ATP4B (104487016): potassium-transporting ATPase subunit beta [K01543; EC 7.2.2.19]
  ATP12A (104477570): potassium-transporting ATPase alpha chain 2 [K01544; EC 7.2.2.19]
  PPA2 (104475989): inorganic pyrophosphatase 2, mitochondrial-like [K01507; EC 3.6.1.1]
  PPA1 (104487554): inorganic pyrophosphatase-like [K01507; EC 3.6.1.1]
  LHPP (104485574): phospholysine phosphohistidine inorganic pyrophosphate phosphatase [K11725; EC 3.6.1.1, 3.1.3.-]
